A KEGG organism pathway
Organism: Streptomyces glaucescens (Prokaryotes > Bacteria > Actinomycetota > Streptomyces)
Projected from a reference pathway through KEGG orthologs, so not all of it need apply to this organism.

Genes
* SGLAU_27155: beta-galactosidase [K01190; EC 3.2.1.23]
* SGLAU_12710: putative beta-N-acetylhexosaminidase [K12373; EC 3.2.1.52]
* SGLAU_13330: sugar hydrolase [K12373; EC 3.2.1.52]
* SGLAU_20920: hydrolase [K12373; EC 3.2.1.52]
* SGLAU_28395: beta-mannosidase [K01192; EC 3.2.1.25]
* SGLAU_31640: glycosyl hydrolase [K01201; EC 3.2.1.45]

Name of this pathway: Other glycan degradation - Streptomyces glaucescens
KEGG pathway sgu00511
Class: Metabolism > Glycan biosynthesis and metabolism
